Organism: Mycolicibacterium tokaiense. Proteins placed by automatic annotation (unreviewed entries).

Sub-pathway: L-tryptophan from chorismate
Step 1 of 5: anthranilate synthase (EC 4.1.3.27). Genes: trpE (NCTC10821_00205, A0A378T7A7)
  chorismate + L-glutamine = anthranilate + pyruvate + L-glutamate + H(+) [RHEA:21732]
Step 2 of 5: anthranilate phosphoribosyltransferase (EC 2.4.2.18). Genes: trpD (NCTC10821_05451, A0A378TMP9)
  N-(5-phospho-beta-D-ribosyl)anthranilate + diphosphate = 5-phospho-alpha-D-ribose 1-diphosphate + anthranilate [RHEA:11768]
Step 3 of 5: phosphoribosylanthranilate isomerase (EC 5.3.1.24); 1-(5-phosphoribosyl)-5-[(5-phosphoribosylamino)methylideneamino]imidazole-4-carboxamide isomerase (EC 5.3.1.16). Genes: hisA (NCTC10821_00212, A0A378T7G0)
  N-(5-phospho-beta-D-ribosyl)anthranilate = 1-(2-carboxyphenylamino)-1-deoxy-D-ribulose 5-phosphate [RHEA:21540]
  1-(5-phospho-beta-D-ribosyl)-5-[(5-phospho-beta-D-ribosylamino)methylideneamino]imidazole-4-carboxamide = 5-[(5-phospho-1-deoxy-D-ribulos-1-ylimino)methylamino]-1-(5-phospho-beta-D-ribosyl)imidazole-4-carboxamide [RHEA:15469]
Step 4 of 5: indole-3-glycerol-phosphate synthase (EC 4.1.1.48). Genes: trpC (NCTC10821_00203, A0A378T7V0)
  1-(2-carboxyphenylamino)-1-deoxy-D-ribulose 5-phosphate + H(+) = (1S,2R)-1-C-(indol-3-yl)glycerol 3-phosphate + CO2 + H2O [RHEA:23476]
Step 5 of 5: tryptophan synthase (EC 4.2.1.20). Genes: trpA (NCTC10821_00201, A0A378T7B8), trpB_1 (NCTC10821_00202, A0A378T7F0), trpB_2 (NCTC10821_04981, A0A378TMJ6)
  (1S,2R)-1-C-(indol-3-yl)glycerol 3-phosphate + L-serine = D-glyceraldehyde 3-phosphate + L-tryptophan + H2O [RHEA:10532]

Pathway: L-tryptophan biosynthesis (amino-acid biosynthesis) in Mycolicibacterium tokaiense.
